Organism: Sphingomonas trueperi. Proteins placed by automatic annotation (unreviewed entries).

Member: 3-hydroxyisobutyrate dehydrogenase (EC 1.1.1.31). Genes: GGR89_000943 (A0A7X5XX85)
  3-hydroxy-2-methylpropanoate + NAD(+) = 2-methyl-3-oxopropanoate + NADH + H(+) [RHEA:17681]

Pathway: L-valine degradation (amino-acid degradation) in Sphingomonas trueperi.
